Glutathione biosynthesis in Thalassospira profundimaris

Class: Sulfur metabolism. Proteins placed by automatic annotation (unreviewed entries).

Sub-pathway: glutathione from L-cysteine and L-glutamate
Step 2 of 2: glutathione synthase (EC 6.3.2.3). Genes: gshB (TH30_01800, A0A367X6I9), gshB (TH25_00750, A0A367XJT9)
  gamma-L-glutamyl-L-cysteine + glycine + ATP = glutathione + ADP + phosphate + H(+) [RHEA:13557]
